EMBL GEMs Pseudarthrobacter sulfonivorans Ar51: Pentose phosphate pathway
Organism: Pseudarthrobacter sulfonivorans Ar51
12 reactions and 13 genes.
The model file names no subsystems; reactions are grouped by the subsystem or pathway that their identifiers have in BiGG, VMH, KEGG or MetaCyc, so a group may be only a fragment of its pathway.

reaction | equation | compartment | EC | gene rule | PMID
Sedoheptulose 1,7-bisphosphate D-glyceraldehyde-3-phosphate-lyase | Sedoheptulose 1,7-bisphosphate <=> Dihydroxyacetone phosphate + D-Erythrose 4-phosphate | cytosol | 4.1.2.13 | WP_058930322.1 | -
Transaldolase | Glyceraldehyde 3-phosphate + Sedoheptulose 7-phosphate <=> D-Erythrose 4-phosphate + D-Fructose 6-phosphate | cytosol | 2.2.1.2 | WP_058931074.1 | -
Transketolase | D-Erythrose 4-phosphate + D-Xylulose 5-phosphate <=> D-Fructose 6-phosphate + Glyceraldehyde 3-phosphate | cytosol | 2.2.1.1 | WP_058932515.1 | -
Transketolase | Alpha-D-Ribose 5-phosphate + D-Xylulose 5-phosphate <=> Glyceraldehyde 3-phosphate + Sedoheptulose 7-phosphate | cytosol | 2.2.1.1 | WP_058932515.1 | -
Beta-D-Glucose-6-phosphate NADP+ 1-oxoreductase | NADP+ + Beta D glucose 6 phosphate => 6-phospho-D-glucono-1,5-lactone + H+ + NADPH | cytosol | 1.1.1.49 | WP_058932110.1 | -
Glucose 6-phosphate dehydrogenase | D-Glucose 6-phosphate + NADP+ <=> 6-phospho-D-glucono-1,5-lactone + H+ + NADPH | cytosol | 1.1.1.49 | WP_058931067.1 or WP_058932110.1 | -
6-phosphogluconolactonase | 6-phospho-D-glucono-1,5-lactone + H2O => 6-Phospho-D-gluconate + H+ | cytosol | 3.1.1.31 | WP_058932519.1 | -
6-phosphogluconate dehydratase | 6-Phospho-D-gluconate => 2-Dehydro-3-deoxy-D-gluconate 6-phosphate + H2O | cytosol | 4.2.1.12 | WP_058928983.1 | -
2-dehydro-3-deoxy-phosphogluconate aldolase | 2-Dehydro-3-deoxy-D-gluconate 6-phosphate => Glyceraldehyde 3-phosphate + Pyruvate | cytosol | 4.1.2.55 | WP_058931619.1 | -
Phosphogluconate dehydrogenase | 6-Phospho-D-gluconate + NADP+ => CO2 + NADPH + D-Ribulose 5-phosphate | cytosol | 1.1.1.44 | WP_058930634.1 or WP_058932134.1 | -
Ribulose 5-phosphate 3-epimerase | D-Ribulose 5-phosphate <=> D-Xylulose 5-phosphate | cytosol | 5.1.3.1 | WP_058931075.1 | -
Ribose-5-phosphate isomerase | Alpha-D-Ribose 5-phosphate <=> D-Ribulose 5-phosphate | cytosol | 5.3.1.6 | WP_058931076.1 or WP_058932364.1 | -

Genes: WP_058931619.1, WP_058928983.1, WP_058930322.1, WP_058932110.1, WP_058931067.1, WP_058930634.1, WP_058932134.1, WP_058932519.1, WP_058931075.1, WP_058931076.1, WP_058932364.1, WP_058931074.1, WP_058932515.1